Vitamins and Cofactor Biosynthesis in Altererythrobacter epoxidivorans CGMCC 1 7731
Subsystem of EMBL GEMs Altererythrobacter epoxidivorans CGMCC 1 7731, a genome-scale metabolic model of Altererythrobacter epoxidivorans CGMCC 1 7731. It holds 6 reactions and 4 genes.
The model file names no subsystems; reactions are grouped by the subsystem or pathway that their identifiers have in BiGG, VMH, KEGG or MetaCyc, so a group may be only a fragment of its pathway.

1. Acyl Carrier Protein Synthase, EC 3.6.1.-
   Coenzyme A + H2O -> 2 H+ + Pantetheine 4'-phosphate + Adenosine 3',5'-bisphosphate  (cytosol)
   Genes: WP_061925476.1

2. Oxygen Independent coproporphyrinogen-III oxidase
   2 S-Adenosyl-L-methionine + Coproporphyrinogen III + 2 Nicotinamide adenine dinucleotide phosphate - reduced + 2 Ferredoxin (oxidized form 4:2) -> 2 CO2 + 2 5'-Deoxyadenosine + 2 H+ + 2 L-Methionine + 2 Nicotinamide adenine dinucleotide phosphate + Protoporphyrinogen IX + 2 Ferredoxin (reduced form 4:2)  (cytosol)
   Genes: WP_061923899.1

3. Hydroxymethylpyrimidine kinase (CTP)
   4-Amino-5-hydroxymethyl-2-methylpyrimidine + CTP -> 4-Amino-2-methyl-5-phosphomethylpyrimidine + CDP + H+  (cytosol)
   Genes: WP_083440186.1

4. Hydroxymethylpyrimidine kinase (UTP)
   4-Amino-5-hydroxymethyl-2-methylpyrimidine + UTP -> 4-Amino-2-methyl-5-phosphomethylpyrimidine + H+ + UDP  (cytosol)
   Genes: WP_083440186.1

5. Hydroxymethylpyrimidine kinase (GTP)
   4-Amino-5-hydroxymethyl-2-methylpyrimidine + GTP -> 4-Amino-2-methyl-5-phosphomethylpyrimidine + GDP + H+  (cytosol)
   Genes: WP_083440186.1

6. Phosphopantothenate-cysteine ligase, EC 6.3.2.5
   D-4'-Phosphopantothenate + CTP + L-Cysteine -> N-((R)-4-Phosphopantothenoyl)-L-cysteine + CDP + H+ + Phosphate  (cytosol)
   Genes: WP_061927516.1

Genes: WP_061925476.1, WP_061923899.1, WP_083440186.1, WP_061927516.1